A KEGG organism pathway
Organism: Sediminibacillus dalangtanensis (Prokaryotes > Bacteria > Bacilli > Sediminibacillus)
Derived from the reference map by orthology, which does not show that the pathway is active here.

## Interactions and regulation (reference wiring, genes placed by orthology)
* ptsP activates ERJ70_13280 [ptsH]/ERJ70_13825 [ptsH] by phosphorylation.
* ERJ70_13280 [ptsH]/ERJ70_13825 [ptsH] activates ERJ70_14530 [nagE], ERJ70_05070 [bglF], the complex of celB/ERJ70_07125 [celB] + ERJ70_07130 [celA]/ERJ70_16285 [celA]/ERJ70_18230 [celA] + celC, ERJ70_05330 [mtlA], the complex of ERJ70_16665 [srlE] + ERJ70_16660 [srlB] + srlA, the complex of ERJ70_01995 [gatB] + ERJ70_02000 [gatC] + ERJ70_01990 [gatA], the complex of ERJ70_15060 [ulaA]/ERJ70_15950 [ulaA] + ERJ70_15960 [ulaC] + ERJ70_15955 [ulaB], ERJ70_19470 [ptsG] and ERJ70_18370 [manP] by phosphorylation.
* ERJ70_19470 [ptsG] is linked to D-Glucose 6-phosphate (relation type not given).
* ERJ70_14530 [nagE] is linked to N-Acetyl-D-glucosamine 6-phosphate (relation type not given).
* ERJ70_05070 [bglF] is linked to Arbutin 6-phosphate/Salicin 6-phosphate (relation type not given).
* The complex of ERJ70_01995 [gatB] + ERJ70_02000 [gatC] + ERJ70_01990 [gatA] is linked to Galactitol 1-phosphate (relation type not given).
* The complex of ERJ70_16665 [srlE] + ERJ70_16660 [srlB] + srlA is linked to Sorbitol 6-phosphate (relation type not given).
* ERJ70_18370 [manP] activates D-Mannose 6-phosphate by phosphorylation.
* ERJ70_05330 [mtlA] is linked to D-Mannitol 1-phosphate (relation type not given).
* The complex of ERJ70_15060 [ulaA]/ERJ70_15950 [ulaA] + ERJ70_15960 [ulaC] + ERJ70_15955 [ulaB] is linked to L-Ascorbate 6-phosphate (relation type not given).
* The complex of celB/ERJ70_07125 [celB] + ERJ70_07130 [celA]/ERJ70_16285 [celA]/ERJ70_18230 [celA] + celC is linked to N,N'-Diacetylchitobiose 6'-phosphate/6-Phospho-beta-D-glucosyl-(1,4)-D-glucose (relation type not given).
* ERJ70_13280 [ptsH]/ERJ70_13825 [ptsH] activates ERJ70_07285 [fruA]/ERJ70_13820 [fruA]/ERJ70_07290 [fruB] by phosphorylation.
* pfkB is linked to beta-D-Fructose 1,6-bisphosphate (relation type not given).
* N-Acetyl-D-glucosamine is linked to ERJ70_14530 [nagE] (relation type not given).
* D-Glucose/D-Glucoside is linked to ERJ70_19470 [ptsG] (relation type not given).
* Arbutin/Salicin is linked to ERJ70_05070 [bglF] (relation type not given).
* D-Sorbitol is linked to the complex of ERJ70_16665 [srlE] + ERJ70_16660 [srlB] + srlA (relation type not given).
* Galactitol is linked to the complex of ERJ70_01995 [gatB] + ERJ70_02000 [gatC] + ERJ70_01990 [gatA] (relation type not given).
* Mannitol is linked to ERJ70_05330 [mtlA] (relation type not given).
* D-Mannose activates ERJ70_18370 [manP] by phosphorylation.
* Ascorbate is linked to the complex of ERJ70_15060 [ulaA]/ERJ70_15950 [ulaA] + ERJ70_15960 [ulaC] + ERJ70_15955 [ulaB] (relation type not given).
* Cellobiose/Chitobiose is linked to the complex of celB/ERJ70_07125 [celB] + ERJ70_07130 [celA]/ERJ70_16285 [celA]/ERJ70_18230 [celA] + celC (relation type not given).

## Genes
* ptsP (ERJ70_13830): phosphoenolpyruvate--protein phosphotransferase [K08483; EC 2.7.3.9]
* ERJ70_13280: phosphocarrier protein HPr [K02784]
* ERJ70_13825: phosphocarrier protein HPr [K02784]
* ERJ70_19470: PTS glucose transporter subunit IICBA [K20118; EC 2.7.1.199]
* ERJ70_14530: PTS N-acetyl glucosamine transporter subunit IIABC [K02804; EC 2.7.1.193]
* ERJ70_05070: PTS beta-glucoside transporter subunit IIABC [K02757; EC 2.7.1.-]
* ERJ70_18370: PTS mannose transporter subunit IIABC [K25814; EC 2.7.1.191]
* ERJ70_05330: PTS mannitol transporter subunit IICBA [K02800; EC 2.7.1.197]
* celC (ERJ70_16270): PTS cellobiose transporter subunit IIA [K02759; EC 2.7.1.196, 2.7.1.205]
* celC (ERJ70_18220): PTS cellobiose transporter subunit IIA [K02759; EC 2.7.1.196, 2.7.1.205]
* ERJ70_07130: PTS sugar transporter subunit IIB [K02760; EC 2.7.1.196, 2.7.1.205]
* ERJ70_16285: PTS sugar transporter subunit IIB [K02760; EC 2.7.1.196, 2.7.1.205]
* ERJ70_18230: PTS sugar transporter subunit IIB [K02760; EC 2.7.1.196, 2.7.1.205]
* ERJ70_07125: PTS lactose transporter subunit IIC [K02761]
* celB (ERJ70_16280): PTS cellobiose transporter subunit IIC [K02761]
* celB (ERJ70_18225): PTS cellobiose transporter subunit IIC [K02761]
* ERJ70_16660: PTS sorbitol transporter subunit IIA [K02781; EC 2.7.1.198]
* ERJ70_16665: PTS sorbitol transporter subunit IIB [K02782; EC 2.7.1.198]
* srlA (ERJ70_16670): PTS glucitol/sorbitol transporter subunit IIC [K02783]
* ERJ70_01990: PTS sugar transporter subunit IIA [K02773; EC 2.7.1.200]
* ERJ70_01995: PTS galactitol transporter subunit IIB [K02774; EC 2.7.1.200]
* ERJ70_02000: PTS galactitol transporter subunit IIC [K02775]
* ERJ70_15960: PTS sugar transporter subunit IIA [K02821; EC 2.7.1.194]
* ERJ70_15955: PTS ascorbate transporter subunit IIB [K02822; EC 2.7.1.194]
* ERJ70_15060: PTS ascorbate transporter subunit IIC [K03475]
* ERJ70_15950: PTS ascorbate transporter subunit IIC [K03475]
* ERJ70_07285: PTS fructose transporter subunit IIC [K02770; EC 2.7.1.202]
* ERJ70_13820: PTS fructose transporter subunit IIA [K02770; EC 2.7.1.202]
* ERJ70_07290: PTS sugar transporter subunit IIA [K02768; EC 2.7.1.202]
* pfkB (ERJ70_13815): 1-phosphofructokinase [K00882; EC 2.7.1.56]

This pathway is Phosphotransferase system (PTS) - Sediminibacillus dalangtanensis.
KEGG pathway sedd02060
Class: Environmental Information Processing > Membrane transport

The phosphoenolpyruvate (PEP)-dependent phosphotransferase system (PTS) is a major mechanism used by bacteria for uptake of carbohydrates, particularly hexoses, hexitols, and disaccharides, where the source of energy is from PEP. The PTS consists of two general components, enzyme I (EI) and histidine phosphocarrier protein (HPr), and of membrane-bound sugar specific permeases (enzymes II). Each enzyme II (EII) complex consists of one or two hydrophobic integral membrane domains (domains C and D) and two hydrophilic domains (domains A and B). EII complexes may exist as distinct proteins or as a single multidomain protein. The PTS catalyzes the uptake of carbohydrates and their conversion into their respective phosphoesters during transport. There are four successive phosphoryl transfers in the PTS. Initial autophosphorylation of EI, using PEP as a substrate, is followed by transfer of the phosphoryl group from EI to HPr. EIIA catalyzes the self-phosphoryl transfer from HPr after which the phosphoryl group is transferred to histidine or cysteine residues of EIIB. The sugar is transported through the membrane-bound EIIC and is phosphorylated by the appropriate sugar-specific EIIB.
